Organism: Lophiotrema nucula. Proteins placed by automatic annotation (unreviewed entries).

Member: pyridoxal 5'-phosphate synthase (glutamine hydrolyzing) (EC 4.3.3.6). Genes: BDV96DRAFT_617178 (A0A6A5YIA2)
  aldehydo-D-ribose 5-phosphate + D-glyceraldehyde 3-phosphate + L-glutamine = pyridoxal 5'-phosphate + L-glutamate + phosphate + 3 H2O + H(+) [RHEA:31507]

Pathway: pyridoxal 5'-phosphate biosynthesis (cofactor biosynthesis) in Lophiotrema nucula.
